ANGPTL2
Organism: Equus caballus

Receptors in cell-cell communication lists:
1. ITGA5: listed by ConnectomeDB2025; inferred from the human pair; PMID 29074299
2. ITGB1: listed by ConnectomeDB2025; inferred from the human pair; PMID 29074299
3. LOC100053579: listed by ConnectomeDB2025; inferred from the human pair; PMID 22660330
4. LOC100054321: listed by ConnectomeDB2025; inferred from the human pair; PMID 22660330, 26056041
5. MCAM: listed by ConnectomeDB2025; inferred from the human pair; PMID 33747748